L-homocysteine biosynthesis in Mycobacterium lehmannii

Class: Amino-acid biosynthesis. Proteins placed by automatic annotation (unreviewed entries).

Sub-pathway: L-homocysteine from S-adenosyl-L-homocysteine
Step 1 of 1: adenosylhomocysteinase (EC 3.13.2.1). Genes: ahcY (AU192_06375, A0A117JL74)
  S-adenosyl-L-homocysteine + H2O = L-homocysteine + adenosine [RHEA:21708]
